Organism: Micromonospora matsumotoense. Proteins placed by automatic annotation (unreviewed entries).

Sub-pathway: spermidine from putrescine
Step 1 of 1: spermidine synthase (EC 2.5.1.16). Genes: speE (GA0070216_119110, A0A1C5AM49)
  S-adenosyl 3-(methylsulfanyl)propylamine + putrescine = S-methyl-5'-thioadenosine + spermidine + H(+) [RHEA:12721]

Pathway: spermidine biosynthesis (amine and polyamine biosynthesis) in Micromonospora matsumotoense.
